# Lipid metabolism > fatty acid biosynthesis > acetyl-CoA generation

Organism: Quercus lobata
Source: MapMan bin assignment (PLAZA 5.0)

Lipid metabolism > fatty acid biosynthesis > acetyl-CoA generation > plastidial pyruvate kinase (6):
LOC115968708, PKP-ALPHA, PKP-BETA1, QL09p011716, QL12p006726, QL12p008351

Lipid metabolism > fatty acid biosynthesis > acetyl-CoA generation > plastidial pyruvate dehydrogenase complex (5):
EMB3003 LOC115955975 LOC115991501 LOC115994938 QL01p043790

Lipid metabolism > fatty acid biosynthesis > acetyl-CoA generation > plastidial acetyl-CoA synthetase (1):
- ACS (acetyl-CoA synthetase)

Lipid metabolism > fatty acid biosynthesis > acetyl-CoA generation > malonyl-CoA decarboxylase (1):
- LOC115988445 (malonyl-CoA decarboxylase family protein)

Identifier: 5.1.2
Parent bin: Lipid metabolism > fatty acid biosynthesis
Child terms with annotated genes: Lipid metabolism > fatty acid biosynthesis > acetyl-CoA generation > plastidial pyruvate kinase (6); Lipid metabolism > fatty acid biosynthesis > acetyl-CoA generation > plastidial pyruvate dehydrogenase complex (5); Lipid metabolism > fatty acid biosynthesis > acetyl-CoA generation > plastidial acetyl-CoA synthetase (1); Lipid metabolism > fatty acid biosynthesis > acetyl-CoA generation > malonyl-CoA decarboxylase (1)
